Peptidoglycan biosynthesis in Alkalicella caledoniensis

Class: Cell wall biogenesis. Proteins placed by automatic annotation (unreviewed entries).

Member: D-alanine--D-alanine ligase (EC 6.3.2.4). Genes: ddl (HYG86_15810, A0A7G9WBR8)
  2 D-alanine + ATP = D-alanyl-D-alanine + ADP + phosphate + H(+) [RHEA:11224]
Member: UDP-N-acetylmuramate dehydrogenase (EC 1.3.1.98). Genes: murB (HYG86_06935, A0A7G9W770), murB (HYG86_16770, A0A7G9WC94)
  UDP-N-acetyl-alpha-D-muramate + NADP(+) = UDP-N-acetyl-3-O-(1-carboxyvinyl)-alpha-D-glucosamine + NADPH + H(+) [RHEA:12248]
Member: glutamate racemase (EC 5.1.1.3). Genes: murI (HYG86_02395, A0A7G9W4S3)
  L-glutamate = D-glutamate [RHEA:12813]
Member: UDP-N-acetylmuramoyl-L-alanine--D-glutamate ligase (EC 6.3.2.9). Genes: murD (HYG86_16760, A0A7G9WC92)
  UDP-N-acetyl-alpha-D-muramoyl-L-alanine + D-glutamate + ATP = UDP-N-acetyl-alpha-D-muramoyl-L-alanyl-D-glutamate + ADP + phosphate + H(+) [RHEA:16429]
Member: UDP-N-acetylglucosamine 1-carboxyvinyltransferase (EC 2.5.1.7). Genes: murA (HYG86_09820, A0A7G9W8M9), murA (HYG86_10595, A0A7G9W916), murA (HYG86_16775, A0A7G9WC95)
  phosphoenolpyruvate + UDP-N-acetyl-alpha-D-glucosamine = UDP-N-acetyl-3-O-(1-carboxyvinyl)-alpha-D-glucosamine + phosphate [RHEA:18681]
Member: UDP-N-acetylmuramate--L-alanine ligase (EC 6.3.2.8). Genes: murC (HYG86_06995, A0A7G9W782)
  UDP-N-acetyl-alpha-D-muramate + L-alanine + ATP = UDP-N-acetyl-alpha-D-muramoyl-L-alanine + ADP + phosphate + H(+) [RHEA:23372]
Member: UDP-N-acetylmuramoyl-L-alanyl-D-glutamate--2,6-diaminopimelate ligase (EC 6.3.2.13). Genes: murE (HYG86_16745, A0A7G9WC89)
  UDP-N-acetyl-alpha-D-muramoyl-L-alanyl-D-glutamate + meso-2,6-diaminopimelate + ATP = UDP-N-acetyl-alpha-D-muramoyl-L-alanyl-gamma-D-glutamyl-meso-2,6-diaminopimelate + ADP + phosphate + H(+) [RHEA:23676]
Member: peptidoglycan glycosyltransferase (EC 2.4.99.28). Genes: rodA (HYG86_01875, A0A7G9W4J2), HYG86_10255 (A0A7G9W8V2), HYG86_13485 (A0A7G9WAJ8), HYG86_18095 (A0A7G9WCY5)
  [GlcNAc-(1->4)-Mur2Ac(oyl-L-Ala-gamma-D-Glu-L-Lys-D-Ala-D-Ala)](n)-di-trans,octa-cis-undecaprenyl diphosphate + beta-D-GlcNAc-(1->4)-Mur2Ac(oyl-L-Ala-gamma-D-Glu-L-Lys-D-Ala-D-Ala)-di-trans,octa-cis-undecaprenyl diphosphate = [GlcNAc-(1->4)-Mur2Ac(oyl-L-Ala-gamma-D-Glu-L-Lys-D-Ala-D-Ala)](n+1)-di-trans,octa-cis-undecaprenyl diphosphate + di-trans,octa-cis-undecaprenyl diphosphate + H(+) [RHEA:23708]
Member: UDP-N-acetylmuramoyl-tripeptide--D-alanyl-D-alanine ligase (EC 6.3.2.10). Genes: murF (HYG86_16750, A0A7G9WC90)
  D-alanyl-D-alanine + UDP-N-acetyl-alpha-D-muramoyl-L-alanyl-gamma-D-glutamyl-meso-2,6-diaminopimelate + ATP = UDP-N-acetyl-alpha-D-muramoyl-L-alanyl-gamma-D-glutamyl-meso-2,6-diaminopimeloyl-D-alanyl-D-alanine + ADP + phosphate + H(+) [RHEA:28374]
Member: phospho-N-acetylmuramoyl-pentapeptide-transferase (EC 2.7.8.13). Genes: mraY (HYG86_16755, A0A7G9WC91)
  UDP-N-acetyl-alpha-D-muramoyl-L-alanyl-gamma-D-glutamyl-meso-2,6-diaminopimeloyl-D-alanyl-D-alanine + di-trans,octa-cis-undecaprenyl phosphate = di-trans,octa-cis-undecaprenyl diphospho-N-acetyl-alpha-D-muramoyl-L-alanyl-D-glutamyl-meso-2,6-diaminopimeloyl-D-alanyl-D-alanine + UMP [RHEA:28386]
Member: undecaprenyldiphospho-muramoylpentapeptide beta-N-acetylglucosaminyltransferase (EC 2.4.1.227). Genes: murG (HYG86_12820, A0A7G9WA78)
  di-trans,octa-cis-undecaprenyl diphospho-N-acetyl-alpha-D-muramoyl-L-alanyl-D-glutamyl-meso-2,6-diaminopimeloyl-D-alanyl-D-alanine + UDP-N-acetyl-alpha-D-glucosamine = di-trans,octa-cis-undecaprenyl diphospho-[N-acetyl-alpha-D-glucosaminyl-(1->4)]-N-acetyl-alpha-D-muramoyl-L-alanyl-D-glutamyl-meso-2,6-diaminopimeloyl-D-alanyl-D-alanine + UDP + H(+) [RHEA:31227]
Other members. Genes: murJ (HYG86_00625, A0A7G9W3W6), murJ (HYG86_00780, A0A7G9W3Z6), HYG86_02545 (A0A7G9W4V2), HYG86_08910 (A0A7G9W874), HYG86_16175 (A0A7G9WBY8), HYG86_16285 (A0A7G9WC09), HYG86_16335 (A0A7G9WC18), murE (HYG86_16625, A0A7G9WC67), murJ (HYG86_18075, A0A7G9WCY2)
